purine ribonucleosides degradation

Organism: Yersinia pestis CO92
Source: YPES214092Cyc 21.5 (computationally predicted pathway/genome database)

Steps:
1. H+ + H2O + adenosine => ammonium + inosine (EC 3.5.4.4; ADENODEAMIN-RXN)
   no enzyme is linked to this step in the database
2. inosine + phosphate => hypoxanthine + α-D-ribose-1-phosphate (EC 2.4.2.1; INOPHOSPHOR-RXN)
   enzyme: purine nucleoside phosphorylase, encoded by xapA (YPO1171), deoD (YPO0440)
3. xanthosine + phosphate => α-D-ribose-1-phosphate + xanthine (EC 2.4.2.1; XANTHOSINEPHOSPHORY-RXN)
   enzyme: purine nucleoside phosphorylase, encoded by deoD (YPO0440), xapA (YPO1171)
4. guanosine + phosphate => guanine + α-D-ribose-1-phosphate (EC 2.4.2.15, 2.4.2.1; RXN0-5199)
   enzyme: purine nucleoside phosphorylase, encoded by xapA (YPO1171), deoD (YPO0440)
   follows step 2
5. adenosine + phosphate <=> adenine + α-D-ribose-1-phosphate (EC 2.4.2.1; ADENPHOSPHOR-RXN)
   enzyme: purine nucleoside phosphorylase, encoded by deoD (YPO0440), xapA (YPO1171)
   follows step 2, 3
6. α-D-ribose-1-phosphate <=> D-ribose 5-phosphate (EC 5.4.2.7; PPENTOMUT-RXN)
   enzyme: phosphopentomutase, encoded by deoB (YPO0439)
   follows step 4, 2, 3

Genes (3): xapA, deoD, deoB

Identifier: PWY0-1296
Pathway class: Purine Nucleotides Degradation
Linked pathways: D-ribose 5-phosphate -> pentose phosphate pathway (non-oxidative branch)
Evidence: computational
